# Protein homeostasis > protein storage > seed storage protein activities > 7S globulin family > globulin seed storage protein (PAP85)

Organism: Cucumis sativus
Source: MapMan bin assignment (MapMan store resource 536)

Genes assigned to this bin (2):
- csav3_7g027740
- csav3_3g013090

Identifier: 19.5.1.4.3
Parent bin: Protein homeostasis > protein storage > seed storage protein activities > 7S globulin family
